Lipid metabolism > fatty acid metabolism > fatty acid degradation > core beta-oxidation > acyl CoA oxidase (ACX)
Solanum lycopersicum, MapMan bin assignment (MapMan store resource 539)

Identifier: 5.1.9.2.1
Parent bin: Lipid metabolism > fatty acid metabolism > fatty acid degradation > core beta-oxidation

Genes assigned to this bin (4):
LOC101243641, LOC101248057, LOC101250354, LOC101265227
